(S)-allantoin degradation in Pseudomonas meliae

Class: Nitrogen metabolism. Proteins placed by automatic annotation (unreviewed entries).

Sub-pathway: (S)-ureidoglycolate from allantoate (aminidohydrolase route)
Step 1 of 1: allantoicase (EC 3.5.3.4). Genes: alc (ALO64_04688, A0A0P9U5J6)
  allantoate + H2O = (S)-ureidoglycolate + urea [RHEA:11016]

Not placed at a step:
Member: ureidoglycolate lyase (EC 4.3.2.3). Genes: allA (ALO64_00115, A0A0P9UNN1)
  (S)-ureidoglycolate = urea + glyoxylate [RHEA:11304]
